MapMan bin: Multi-process regulation > UPR (Unfolded Protein Response) signalling > S1P/S2P-bZIP17/28 pathway > regulatory co-chaperone (BAG7)
Species: Glycine max
Database: MapMan bin assignment (MapMan store resource 533)
Identifier: 27.11.2.4
Parent bin: Multi-process regulation > UPR (Unfolded Protein Response) signalling > S1P/S2P-bZIP17/28 pathway

Genes assigned to this bin (2):
- LOC100786683 (BAG family molecular chaperone regulator 7)
- CBP (putative calmodulin-binding protein)
